One subsystem of ecModel_batch (Yeast-Species-GEMs, ec_Saccharomyces_cerevisiae_GEM), a genome-scale metabolic model of Saccharomyces cerevisiae S288C: 8 reactions and 2 genes.

reaction | equation | compartment | EC | gene rule | PMID
phosphatidylinositol 3-kinase (1-16:0, 2-16:1), vacuolar membrane (No1) | 1-phosphatidyl-1D-myo-inositol (1-16:0, 2-16:1) [vacuolar membrane] + ATP [vacuolar membrane] + 1.7361 prot_P22219 [cytoplasm] + 1.7361 prot_P22543 [cytoplasm] -> H+ [vacuolar membrane] + ADP [vacuolar membrane] + 1-phosphatidyl-1D-myo-inositol 3-phosphate (1-16:0, 2-16:1) [vacuolar membrane] | several | - | VPS15 [YBR097W] and VPS34 [YLR240W] | -
phosphatidylinositol 3-kinase (1-16:1, 2-16:1), vacuolar membrane (No1) | ATP [vacuolar membrane] + 1-phosphatidyl-1D-myo-inositol (1-16:1, 2-16:1) [vacuolar membrane] + 1.7361 prot_P22219 [cytoplasm] + 1.7361 prot_P22543 [cytoplasm] -> H+ [vacuolar membrane] + ADP [vacuolar membrane] + 1-phosphatidyl-1D-myo-inositol 3-phosphate (1-16:1, 2-16:1) [vacuolar membrane] | several | - | VPS15 [YBR097W] and VPS34 [YLR240W] | -
phosphatidylinositol 3-kinase (1-18:0, 2-16:1), vacuolar membrane (No1) | ATP [vacuolar membrane] + 1-phosphatidyl-1D-myo-inositol (1-18:0, 2-16:1) [vacuolar membrane] + 1.7361 prot_P22219 [cytoplasm] + 1.7361 prot_P22543 [cytoplasm] -> H+ [vacuolar membrane] + ADP [vacuolar membrane] + 1-phosphatidyl-1D-myo-inositol 3-phosphate (1-18:0, 2-16:1) [vacuolar membrane] | several | - | VPS15 [YBR097W] and VPS34 [YLR240W] | -
phosphatidylinositol 3-kinase (1-18:1, 2-16:1), vacuolar membrane (No1) | ATP [vacuolar membrane] + 1-phosphatidyl-1D-myo-inositol (1-18:1, 2-16:1) [vacuolar membrane] + 1.7361 prot_P22219 [cytoplasm] + 1.7361 prot_P22543 [cytoplasm] -> H+ [vacuolar membrane] + ADP [vacuolar membrane] + 1-phosphatidyl-1D-myo-inositol 3-phosphate (1-18:1, 2-16:1) [vacuolar membrane] | several | - | VPS15 [YBR097W] and VPS34 [YLR240W] | -
phosphatidylinositol 3-kinase (1-16:0, 2-18:1), vacuolar membrane (No1) | ATP [vacuolar membrane] + 1-phosphatidyl-1D-myo-inositol (1-16:0, 2-18:1) [vacuolar membrane] + 1.7361 prot_P22219 [cytoplasm] + 1.7361 prot_P22543 [cytoplasm] -> H+ [vacuolar membrane] + ADP [vacuolar membrane] + 1-phosphatidyl-1D-myo-inositol 3-phosphate (1-16:0, 2-18:1) [vacuolar membrane] | several | - | VPS15 [YBR097W] and VPS34 [YLR240W] | -
phosphatidylinositol 3-kinase (1-16:1, 2-18:1), vacuolar membrane (No1) | ATP [vacuolar membrane] + 1-phosphatidyl-1D-myo-inositol (1-16:1, 2-18:1) [vacuolar membrane] + 1.7361 prot_P22219 [cytoplasm] + 1.7361 prot_P22543 [cytoplasm] -> H+ [vacuolar membrane] + ADP [vacuolar membrane] + 1-phosphatidyl-1D-myo-inositol 3-phosphate (1-16:1, 2-18:1) [vacuolar membrane] | several | - | VPS15 [YBR097W] and VPS34 [YLR240W] | -
phosphatidylinositol 3-kinase (1-18:0, 2-18:1), vacuolar membrane (No1) | ATP [vacuolar membrane] + 1-phosphatidyl-1D-myo-inositol (1-18:0, 2-18:1) [vacuolar membrane] + 1.7361 prot_P22219 [cytoplasm] + 1.7361 prot_P22543 [cytoplasm] -> H+ [vacuolar membrane] + ADP [vacuolar membrane] + 1-phosphatidyl-1D-myo-inositol 3-phosphate (1-18:0, 2-18:1) [vacuolar membrane] | several | - | VPS15 [YBR097W] and VPS34 [YLR240W] | -
phosphatidylinositol 3-kinase (1-18:1, 2-18:1), vacuolar membrane (No1) | ATP [vacuolar membrane] + 1-phosphatidyl-1D-myo-inositol (1-18:1, 2-18:1) [vacuolar membrane] + 1.7361 prot_P22219 [cytoplasm] + 1.7361 prot_P22543 [cytoplasm] -> H+ [vacuolar membrane] + ADP [vacuolar membrane] + 1-phosphatidyl-1D-myo-inositol 3-phosphate (1-18:1, 2-18:1) [vacuolar membrane] | several | - | VPS15 [YBR097W] and VPS34 [YLR240W] | -

Genes: VPS15, VPS34

Subsystem: Autophagy - other